GDP-alpha-D-mannose biosynthesis in Legionella oakridgensis ATCC 33761 = DSM 21215

Class: Nucleotide-sugar biosynthesis. Proteins placed by automatic annotation (unreviewed entries).

Sub-pathway: GDP-alpha-D-mannose from alpha-D-mannose 1-phosphate (GTP route)
Step 1 of 1: mannose-1-phosphate guanylyltransferase (EC 2.7.7.13). Genes: Loa_02931 (W0BJ68)
  alpha-D-mannose 1-phosphate + GTP + H(+) = GDP-alpha-D-mannose + diphosphate [RHEA:15229]
